Pathway: Glyoxylate and dicarboxylate metabolism - Devosia oryziradicis
KEGG pathway doy00630
Organism: Devosia oryziradicis (Prokaryotes > Bacteria > Alphaproteobacteria > Devosia)
The steps and any description are KEGG's general ones. This genome's genes are matched to them by orthology.
Class: Metabolism > Carbohydrate metabolism

## Propanoyl-CoA metabolism, propanoyl-CoA => succinyl-CoA (module M00741, complete in this genome)
Step 1: Propanoyl-CoA => (S)-Methylmalonyl-CoA. ATP + Propanoyl-CoA + HCO3- <=> ADP + Orthophosphate + (S)-Methylmalonyl-CoA (R01859, EC 6.4.1.3). Catalysed by propionyl-CoA carboxylase alpha subunit: JI749_00990; propionyl-CoA carboxylase beta subunit: JI749_00980.
Step 2: (S)-Methylmalonyl-CoA => (R)-Methylmalonyl-CoA. (R)-Methylmalonyl-CoA <=> (S)-Methylmalonyl-CoA (R02765, EC 5.1.99.1). Catalysed by methylmalonyl-CoA/ethylmalonyl-CoA epimerase: mce (JI749_01000).
Step 3: (R)-Methylmalonyl-CoA <=> Succinyl-CoA (R00833, EC 5.4.99.2). Catalysed by methylmalonyl-CoA mutase: scpA (JI749_00995).

## Glyoxylate cycle (module M00012, partly present)
Step 1: Acetyl-CoA + Oxaloacetate <=> Citrate. Citrate + CoA <=> Acetyl-CoA + H2O + Oxaloacetate (R00351, EC 2.3.3.1). Catalysed by citrate synthase: gltA (JI749_11190), JI749_12025, JI749_12030.
Step 2: Citrate <=> cis-Aconitate. Citrate <=> cis-Aconitate + H2O (R01325, EC 4.2.1.3). Catalysed by aconitate hydratase A / 2-methylisocitrate dehydratase: acnA (JI749_03050).
Step 3: cis-Aconitate <=> Isocitrate. Isocitrate <=> cis-Aconitate + H2O (R01900, EC 4.2.1.3). Catalysed by aconitate hydratase A / 2-methylisocitrate dehydratase: acnA.
Step 4: Isocitrate => Glyoxylate. Reaction R00479. No gene is listed for this step.
Step 5: Acetyl-CoA + Glyoxylate <=> (S)-Malate. (S)-Malate + CoA <=> Acetyl-CoA + H2O + Glyoxylate (R00472, EC 2.3.3.9). Catalysed by malate synthase: JI749_07390.
Step 6: (S)-Malate <=> Oxaloacetate. (S)-Malate + NAD+ <=> Oxaloacetate + NADH + H+ (R00342, EC 1.1.1.37). Catalysed by malate dehydrogenase: mdh (JI749_06830).

## Further reactions
  Acetyl-CoA => Acetoacetyl-CoA. 2 Acetyl-CoA <=> CoA + Acetoacetyl-CoA (R00238, EC 2.3.1.9). Catalysed by acetyl-CoA C-acetyltransferase: JI749_05440, JI749_05645.
  (2S)-Ethylmalonyl-CoA <=> (2R)-Ethylmalonyl-CoA (R09979, EC 5.1.99.1). Catalysed by methylmalonyl-CoA/ethylmalonyl-CoA epimerase: mce.
  2-Phosphoglycolate => Glycolate. 2-Phosphoglycolate + H2O <=> Glycolate + Orthophosphate (R01334, EC 3.1.3.18). Catalysed by phosphoglycolate phosphatase: JI749_02605, JI749_10930.
  Glycine => L-Serine. 5,10-Methylenetetrahydrofolate + Glycine + H2O <=> Tetrahydrofolate + L-Serine (R00945, EC 2.1.2.1). Catalysed by glycine hydroxymethyltransferase: JI749_09265, JI749_13565.
  Hydroxypyruvate => D-Glycerate. D-Glycerate + NAD+ <=> Hydroxypyruvate + NADH + H+ (R01388, EC 1.1.1.26, 1.1.1.81). Catalysed by glyoxylate reductase: JI749_01750; glyoxylate/hydroxypyruvate reductase: JI749_00010.
  Hydroxypyruvate => D-Glycerate. D-Glycerate + NADP+ <=> Hydroxypyruvate + NADPH + H+ (R01392, EC 1.1.1.79, 1.1.1.81). Catalysed by glyoxylate/hydroxypyruvate reductase: JI749_00010.
  Glycine => Ammonia. Glycine + Tetrahydrofolate + NAD+ <=> 5,10-Methylenetetrahydrofolate + Ammonia + CO2 + NADH + H+ (R01221, EC 1.4.1.27). Catalysed by glycine cleavage system P protein (glycine dehydrogenase) subunit 1: gcvPA (JI749_15980); glycine cleavage system P protein (glycine dehydrogenase) subunit 2: gcvPB (JI749_15985); dihydrolipoyl dehydrogenase: JI749_06880, lpdA (JI749_11540); glycine cleavage system T protein (aminomethyltransferase): gcvT (JI749_15970); glycine cleavage system H protein: gcvH (JI749_15975).
  Formate <=> CO2. Formate + NAD+ <=> H+ + CO2 + NADH (R00519, EC 1.17.1.9). Catalysed by formate dehydrogenase major subunit: fdhF (JI749_09330); formate dehydrogenase iron-sulfur subunit: JI749_09335; formate dehydrogenase subunit delta: JI749_09320; formate dehydrogenase subunit gamma: JI749_09340.
  Glycolate <=> Glyoxylate. Glycolate + NADP+ <=> Glyoxylate + NADPH + H+ (R00465, EC 1.1.1.79). Catalysed by glyoxylate/hydroxypyruvate reductase: JI749_00010.
  Glycolate <=> Glyoxylate. Glycolate + NAD+ <=> Glyoxylate + NADH + H+ (R00717, EC 1.1.1.26). Catalysed by glyoxylate reductase: JI749_01750.
  L-Glutamate => L-Glutamine. ATP + L-Glutamate + Ammonia <=> ADP + Orthophosphate + L-Glutamine (R00253, EC 6.3.1.2). Catalysed by glutamine synthetase: glnA (JI749_12080), JI749_17150.
  Hydroxypyruvate <=> 2-Hydroxy-3-oxopropanoate (R01394, EC 5.3.1.22). Catalysed by hydroxypyruvate isomerase: JI749_02720, JI749_05275.
  D-Glycerate => 2-Phospho-D-glycerate. D-Glycerate + ATP <=> 2-Phospho-D-glycerate + ADP (R08572, EC 2.7.1.165). Catalysed by glycerate 2-kinase: JI749_01060.
  Acetate => Acetyl-CoA. ATP + Acetate + CoA <=> AMP + Diphosphate + Acetyl-CoA (R00235, EC 6.2.1.1). Catalysed by acetyl-CoA synthetase: acs (JI749_09480).
  4-Hydroxy-2-oxoglutarate <=> Pyruvate + Glyoxylate (R00470, EC 4.1.3.42). Catalysed by 2-dehydro-3-deoxyphosphogluconate aldolase / (4S)-4-hydroxy-2-oxoglutarate aldolase: eda (JI749_05105).
  N-Formylderivatives => Formate. 10-Formyltetrahydrofolate + H2O <=> Formate + Tetrahydrofolate (R00944, EC 3.5.1.10). Catalysed by formyltetrahydrofolate deformylase: purU (JI749_03940), purU (JI749_09305).

## Modules complete in this genome
  Propanoyl-CoA metabolism, propanoyl-CoA => succinyl-CoA (M00741)
  Glycine cleavage system (M00621)
